Pathway: Methane metabolism - Winmispira thermophila DSM 6192
KEGG pathway sta00680
Organism: Winmispira thermophila DSM 6192 (Prokaryotes > Bacteria > Spirochaetota > Winmispira)
Projected from a reference pathway through KEGG orthologs, so not all of it need apply to this organism.
Class: Metabolism > Energy metabolism

[Serine biosynthesis, glycerate-3P => serine (module M00020, complete in this genome)]
1. 3-Phospho-D-glycerate => 3-Phosphonooxypyruvate. 3-Phospho-D-glycerate + NAD+ <=> 3-Phosphonooxypyruvate + NADH + H+ (R01513, EC 1.1.1.95). Catalysed by D-3-phosphoglycerate dehydrogenase / 2-oxoglutarate reductase: STHERM_c01490, STHERM_c04240.
2. 3-Phosphonooxypyruvate => O-Phospho-L-serine. O-Phospho-L-serine + 2-Oxoglutarate <=> 3-Phosphonooxypyruvate + L-Glutamate (R04173, EC 2.6.1.52). Catalysed by phosphoserine aminotransferase: STHERM_c01500.
3. O-Phospho-L-serine => L-Serine. O-Phospho-L-serine + H2O <=> L-Serine + Orthophosphate (R00582, EC 3.1.3.3). Catalysed by phosphoserine / homoserine phosphotransferase: STHERM_c21790.

[Formaldehyde assimilation, ribulose monophosphate pathway (module M00345, partly present)]
1. D-Ribulose 5-phosphate + Formaldehyde => D-arabino-Hex-3-ulose 6-phosphate. Reaction R05338. No gene is listed for this step.
2. D-arabino-Hex-3-ulose 6-phosphate => D-Fructose 6-phosphate. Reaction R05339. No gene is listed for this step.
3. D-Fructose 6-phosphate => D-Fructose 1,6-bisphosphate. ATP + D-Fructose 6-phosphate <=> ADP + D-Fructose 1,6-bisphosphate (R00756, EC 2.7.1.11). Catalysed by 6-phosphofructokinase 1: STHERM_c02670; ATP-dependent phosphofructokinase / diphosphate-dependent phosphofructokinase: pfkA3 (STHERM_c00290), STHERM_c02570.
4. D-Fructose 1,6-bisphosphate <=> D-Glyceraldehyde 3-phosphate. D-Fructose 1,6-bisphosphate <=> Glycerone phosphate + D-Glyceraldehyde 3-phosphate (R01068, EC 4.1.2.13). Catalysed by fructose-bisphosphate aldolase, class II: STHERM_c07850.

[Further reactions]
  Glycine => L-Serine. 5,10-Methylenetetrahydrofolate + Glycine + H2O <=> Tetrahydrofolate + L-Serine (R00945, EC 2.1.2.1). Catalysed by glycine hydroxymethyltransferase: glyA (STHERM_c01700).
  D-Glycerate => 2-Phospho-D-glycerate. D-Glycerate + ATP <=> 2-Phospho-D-glycerate + ADP (R08572, EC 2.7.1.165). Catalysed by glycerate 2-kinase: STHERM_c19830.
  2-Phospho-D-glycerate <=> Phosphoenolpyruvate. 2-Phospho-D-glycerate <=> Phosphoenolpyruvate + H2O (R00658, EC 4.2.1.11). Catalysed by enolase 1/2/3: STHERM_c20080.
  Acetate <=> Acetyl phosphate. ATP + Acetate <=> ADP + Acetyl phosphate (R00315, EC 2.7.2.1). Catalysed by acetate kinase: STHERM_c18290.
  Acetyl phosphate <=> Acetyl-CoA. Acetyl-CoA + Orthophosphate <=> CoA + Acetyl phosphate (R00230, EC 2.3.1.8). Catalysed by phosphate acetyltransferase: STHERM_c08690.
  L-Serine => 5,10-Methylenetetrahydromethanopterin. L-Serine + 5,6,7,8-Tetrahydromethanopterin <=> 5,10-Methylenetetrahydromethanopterin + Glycine + H2O (R09099, EC 2.1.2.1). Catalysed by glycine hydroxymethyltransferase: glyA.
  2-Phospho-D-glycerate <=> 3-Phospho-D-glycerate (R01518, EC 5.4.2.12). Catalysed by 2,3-bisphosphoglycerate-independent phosphoglycerate mutase: apgM (STHERM_c04770).

[Modules complete in this genome]
  Serine biosynthesis, glycerate-3P => serine (M00020)
